MapMan bin: Chromatin organisation > post-translational histone modification > PRC1 bifunctional histone ubiquitination and methylation reader complex > associated factors > methylation reader (Alfin)
Species: Amborella trichopoda
Database: MapMan bin assignment (PLAZA 5.0)
Identifier: 12.3.6.2.2
Parent bin: Chromatin organisation > post-translational histone modification > PRC1 bifunctional histone ubiquitination and methylation reader complex > associated factors

Genes assigned to this bin (3):
- ATR0598G275
- ATR0681G267
- ATR1089G149
